pyrimidine ribonucleotides interconversion

Organism: Tarenaya hassleriana
Source: SpiderflowerCyc enzyme list, placed on PMN pathways by enzyme name (computationally predicted pathway/genome database)

Reaction steps:
1. 2 H2O + UTP => 2 H+ + 2 phosphate + UMP (EC 3.6.1.5; RXN-12199)
   no enzyme is linked to this step in the database
   follows step 5
2. UDP + H2O => phosphate + UMP + H+ (EC 3.6.1.6; RXN-12197)
   no enzyme is linked to this step in the database
   follows step 3
3. ATP + UMP => ADP + UDP (EC 2.7.4.22, 2.7.4.14; RXN-12002)
   enzyme: UMP kinase, encoded by LOC104816377, LOC104818771, LOC104820422, LOC104821855, LOC104822293, LOC104825067, LOC104802766, LOC104826936
   follows step 1
4. H2O + UTP => H+ + phosphate + UDP (EC 3.6.1.15; RXN-12196)
   no enzyme is linked to this step in the database
   follows step 5
5. ATP + UDP => ADP + UTP (EC 2.7.4.6; UDPKIN-RXN)
   no enzyme is linked to this step in the database
   follows step 3
6. ATP + UTP + L-glutamine + H2O => 2 H+ + ADP + phosphate + CTP + L-glutamate (EC 6.3.4.2; CTPSYN-RXN)
   enzyme: CTP synthetase, encoded by LOC104811981, LOC104812695, LOC104814334, LOC104815924, LOC104816140, LOC104826408, LOC104825947
7. H2O + CTP => H+ + phosphate + CDP (EC 3.6.1.15; RXN-12195)
   no enzyme is linked to this step in the database
8. ADP + CTP => ATP + CDP (EC 2.7.4.6; CDPKIN-RXN)
   no enzyme is linked to this step in the database
   follows step 6
9. CDP + H2O => phosphate + CMP + H+ (EC 3.6.1.6; RXN-12198)
   no enzyme is linked to this step in the database
   follows step 7, 11
10. 2 H2O + CTP => 2 H+ + 2 phosphate + CMP (EC 3.6.1.5; RXN-12200)
   no enzyme is linked to this step in the database
   follows step 6
11. ATP + CMP <=> ADP + CDP (EC 2.7.4.14, 2.7.4.25; RXN-11832)
   enzyme: CMP kinase, encoded by LOC104818771, LOC104822293, LOC104825067, LOC104802766
   follows step 9

Genes (15): LOC104816377, LOC104818771, LOC104820422, LOC104821855, LOC104822293, LOC104825067, LOC104802766, LOC104826936, LOC104811981, LOC104812695, LOC104814334, LOC104815924, LOC104816140, LOC104826408, LOC104825947

Identifier: PWY-5687
Synonyms: pyrimidine biosynthesis
Pathway class: Pyrimidine Nucleotide Biosynthesis
Linked pathways: UMP -> UMP biosynthesis I

Summary (from the reference record of this pathway):
General Background Pyrimidine and purine nucleotides represent fundamental compounds central to both primary metabolism and many aspects of secondary plant metabolism. Involved in many cellular processes, pyrimidines are considered of vital importance for growth, development and reproduction [PMID 16669783, 9576794]. The de novo biosynthesis of pyrimidine ribonucleotides gives rise to uridine-5'-phosphate (UMP) from which all other pyrimidines within the cell are derived. Further phosphotransfer and nucleotide modification reactions (illustrated in this pathway) convert the monophosphate to diphosphate and triphosphate nucleotides. UDP is of special importance as it serves as a glycosyl carrier in a plethora of reactions involved in many primary and secondary metabolism pathways. About This Pathway The pyrimidine nucleotide metabolism enclosing phosphotransfer and nucleotide modification routes appears to connect to a network of interacting metabolic pathways involved in growth and development which is not well understood [PMID 15561724]. The first enzyme of the pathway, uridylate kinase, catalyzes the phosphorylation of UMP to form UDP. The enzyme from plants catalyzes both the formation of UDP and CDP from their corresponding monophosphates, and was thus named UMP/CMP kinase [PMID 15604701]. The conserved glycine-rich sequence GGPG(S/A)GK, a hallmark for all eukaryotic monophosphokinases [PMID 17143579], has been found of significant importance for ATP binding and enzyme catalysis [PMID 1303803]. The next enzyme in the pathway, nucleoside diphosphate kinase (NDK), catalyzes a reaction in which the terminal phosphate of a nucleoside-triphosphate is transferred to a nucleoside-diphosphate - in this case, the transfer of a phosphate from ATP to UDP, forming UTP. The enzyme has a broad substrate specificity, and is involved in the biosynthesis of several nucleoside-triphosphates, including formation of CTP from CDP. In Arabidopsis thaliana the enzyme is encoded by a small gene family and has been demonstrated to mediate polar auxin transport in plants [PMID 15927941] and interact with other proteins conferring stress tolerance [PMID 12506203]. Interconversion between thymidine and cytidine nucleosides is made possible by the glutamine (or ammonia)-dependnet enzyme CTP synthetase.
